# Nitrogen metabolism - Peptostreptococcus anaerobius
KEGG pathway panb00910
Organism: Peptostreptococcus anaerobius (Prokaryotes > Bacteria > Clostridia > Peptostreptococcus)
Genes are placed on KEGG's reference pathway by orthology. The organism may not use every step.
Only part of this genome's gene assignments is listed here.
Class: Metabolism > Energy metabolism

The biological process of the nitrogen cycle is a complex interplay among different microorganisms catalyzing different reactions, where nitrogen is found in various oxidation states ranging from +5 in nitrate to -3 in ammonia. The core nitrogen cycle involves four reduction pathways and two oxidation pathways. Nitrogen fixation is the process of reducing atmospheric molecular nitrogen to ammonia, a biologically useful reduced form incorporated into amino acids and other vital compounds. The ability of fixing atmospheric nitrogen by the nitrogenase enzyme complex is present in restricted prokaryotes (diazotrophs). The other reduction pathways are assimilatory nitrate reduction and dissimilatory nitrate reduction both for conversion to ammonia, and denitrification. Denitrification is a respiration in which nitrate or nitrite is reduced as a terminal electron acceptor under low oxygen or anoxic conditions, producing gaseous nitrogen compounds (N2, NO and N2O) to the atmosphere. The two oxidation pathways are nitrification and anaerobic ammonium oxidation (anammox). Nitrification is the oxidation of ammonia (NH3) with oxygen into nitrite followed by the oxidation of nitrite into nitrate. The first step is performed by ammonia-oxidizing microorganisms (e.g., Nitrosomonas and Nitrosococcus) and the second step by nitrite-oxidizing microorganisms (e.g., Nitrobacter). Anammox is a biochemical process of oxidizing ammonium (NH4+) into dinitrogen gas (N2) using nitrite as an electron acceptor. It occurs in the anammoxosome, a membrane bound compartment inside the cytoplasm, of anammox bacteria (e.g., Planctomycetes).

Reactions:
* L-Glutamate <=> Ammonia. L-Glutamate + NAD+ + H2O <=> 2-Oxoglutarate + Ammonia + NADH + H+ (R00243, EC 1.4.1.2). Catalysed by glutamate dehydrogenase: gluD (M1L67_01365).
* L-Glutamate <=> Ammonia. L-Glutamate + NADP+ + H2O <=> 2-Oxoglutarate + Ammonia + NADPH + H+ (R00248, EC 1.4.1.13). Catalysed by glutamate synthase (NADPH) small chain: gltA (M1L67_04285).
* L-Glutamine => L-Glutamate. 2 L-Glutamate + NADP+ <=> L-Glutamine + 2-Oxoglutarate + NADPH + H+ (R00114, EC 1.4.1.13). Catalysed by glutamate synthase (NADPH) small chain: gltA.
* Hydroxylamine => Ammonia. Ammonia + NAD+ + H2O <=> Hydroxylamine + NADH + H+ (R00143, EC 1.7.99.1). Catalysed by hydroxylamine reductase: hcp (M1L67_02215).
